Isopentenyl diphosphate biosynthesis via DXP pathway in Sphingobacterium deserti

Class: Isoprenoid biosynthesis. Proteins placed by automatic annotation (unreviewed entries).

Sub-pathway: isopentenyl diphosphate from 1-deoxy-D-xylulose 5-phosphate
Step 1 of 6: 1-deoxy-D-xylulose-5-phosphate reductoisomerase (EC 1.1.1.267). Genes: dxr (DI53_0492, A0A0B8TA85)
  2-C-methyl-D-erythritol 4-phosphate + NADP(+) = 1-deoxy-D-xylulose 5-phosphate + NADPH + H(+) [RHEA:13717]
Step 2 of 6: 2-C-methyl-D-erythritol 4-phosphate cytidylyltransferase (EC 2.7.7.60). Genes: ispD (DI53_2806, A0A0B8T6Z4)
  2-C-methyl-D-erythritol 4-phosphate + CTP + H(+) = 4-CDP-2-C-methyl-D-erythritol + diphosphate [RHEA:13429]
Step 3 of 6: 4-(cytidine 5'-diphospho)-2-C-methyl-D-erythritol kinase (EC 2.7.1.148). Genes: ispE (DI53_3126, A0A0B8SZD3)
  4-CDP-2-C-methyl-D-erythritol + ATP = 4-CDP-2-C-methyl-D-erythritol 2-phosphate + ADP + H(+) [RHEA:18437]
Step 4 of 6: 2-C-methyl-D-erythritol 2,4-cyclodiphosphate synthase (EC 4.6.1.12). Genes: ispF (DI53_0737, A0A0B8T353)
  4-CDP-2-C-methyl-D-erythritol 2-phosphate = 2-C-methyl-D-erythritol 2,4-cyclic diphosphate + CMP [RHEA:23864]
Step 5 of 6: (E)-4-hydroxy-3-methylbut-2-enyl-diphosphate synthase (flavodoxin) (EC 1.17.7.3); (E)-4-hydroxy-3-methylbut-2-enyl-diphosphate synthase (ferredoxin) (EC 1.17.7.1). Genes: ispG (DI53_0789, A0A0B8T314)
  (2E)-4-hydroxy-3-methylbut-2-enyl diphosphate + oxidized [flavodoxin] + H2O + 2 H(+) = 2-C-methyl-D-erythritol 2,4-cyclic diphosphate + reduced [flavodoxin] [RHEA:43604]
  (2E)-4-hydroxy-3-methylbut-2-enyl diphosphate + 2 oxidized [2Fe-2S]-[ferredoxin] + H2O = 2-C-methyl-D-erythritol 2,4-cyclic diphosphate + 2 reduced [2Fe-2S]-[ferredoxin] + H(+) [RHEA:26119]
